One subsystem of Path2Models BMID000000141889, a genome-scale metabolic model of Leishmania braziliensis MHOM/BR/75/M2904: 26 reactions and 34 genes.
The model assigns no subsystems; reactions are grouped by the KEGG pathway of their KEGG reaction, so a group may be only a fragment of its pathway. Arrows are two-way because the pipeline did not curate directions.

- succinate(2-) + Ubiquinone <=> Ubiquinol + fumarate(2-) in the intracellular. Succinate:ubiquinone oxidoreductase (EC 1.3.5.1), encoded by LBRM_15_1030 or LBRM_24_1690.
- H2O + fumarate(2-) <=> (S)-malate in the intracellular. (S)-malate hydro-lyase (fumarate-forming) (EC 4.2.1.2), encoded by LBRM_24_0320 or LBRM_29_1930.
- H(+) + NADH(2-) + oxaloacetate <=> NAD(+) + (S)-malate in the intracellular. (S)-malate:NAD+ oxidoreductase (EC 1.1.1.299, 1.1.1.37, 1.1.1.38), encoded by LBRM_19_1020 or mMDH or LBRM_20_0020 or LBRM_20_0030 or LBRM_20_0040 or cMDH.
- NAD(+) + (S)-malate <=> NADH(2-) + CO(2) + pyruvate in the intracellular. (S)-malate:NAD+ oxidoreductase (decarboxylating) (EC 1.1.1.38, 1.1.1.39, 1.1.1.40, 4.1.1.3), encoded by LBRM_24_0790.
- H(+) + H(+) + pyruvate + Thiamine diphosphate <=> CO(2) + 2-Hydroxyethyl-ThPP in the intracellular. pyruvate:thiamin diphosphate acetaldehydetransferase (decarboxylating) (EC 1.2.4.1, 2.2.1.6, 4.1.1.1), encoded by LBRM_18_1410 or LBRM_21_0610 or LBRM_31_0230 or LBRM_31_2980 or LBRM_32_3600 or LBRM_35_2870.
- H(+) + [Dihydrolipoyllysine-residue acetyltransferase] S-acetyldihydrolipoyllysine + Thiamine diphosphate <=> 2-Hydroxyethyl-ThPP + Enzyme N6-(lipoyl)lysine in the intracellular. R03270 (EC 1.2.4.1), encoded by LBRM_18_1410 or LBRM_21_0610 or LBRM_31_0230 or LBRM_31_2980 or LBRM_32_3600 or LBRM_35_2870.
- H(+) + NADH(2-) + Enzyme N6-(lipoyl)lysine <=> dihydrolipoylprotein + NAD(+) in the intracellular. enzyme N6-(dihydrolipoyl)lysine:NAD+ oxidoreductase (EC 1.8.1.4), encoded by LBRM_31_0230 or LBRM_31_2980 or LBRM_32_3600 or LBRM_27_0960 or LBRM_28_2620 or LBRM_35_3700 or LBRM_05_0180 or LBRM_21_1810 or LBRM_34_0090 or LBRM_18_1410 or LBRM_21_0610 or LBRM_35_2870.
- dihydrolipoylprotein + acetyl-CoA(4-) <=> CoA + [Dihydrolipoyllysine-residue acetyltransferase] S-acetyldihydrolipoyllysine in the intracellular. acetyl-CoA:enzyme N6-(dihydrolipoyl)lysine S-acetyltransferase (EC 2.3.1.12), encoded by LBRM_21_0610 or LBRM_35_2870 or LBRM_18_1410 or LBRM_31_0230 or LBRM_31_2980 or LBRM_32_3600.
- H2O + acetaldehyde + NAD(+) <=> 2 H(+) + NADH(2-) + acetate in the intracellular. Acetaldehyde:NAD+ oxidoreductase (EC 1.17.1.4, 1.2.1.18, 1.2.1.19, 1.2.1.21, 1.2.1.22, 1.2.1.24, 1.2.1.28, 1.2.1.3, 1.2.1.31, 1.2.1.32, 1.2.1.36, 1.2.1.39, 1.2.1.41, 1.2.1.46, 1.2.1.47, 1.2.1.48, 1.2.1.5, 1.2.1.69, 1.2.1.8, 1.5.1.12), encoded by LBRM_25_1100.
- H(+) + acetate + ATP <=> diphosphate(3-) + acetyl AMP in the intracellular. ATP:acetate adenylyltransferase (EC 6.2.1.1), encoded by LBRM_23_0580 or LBRM_23_0800.
- H(+) + AMP + acetyl-CoA(4-) <=> CoA + acetyl AMP in the intracellular. acetyl adenylate:CoA acetyltransferase (EC 6.2.1.1), encoded by LBRM_23_0580 or LBRM_23_0800.
- pyruvate + ATP + phosphate <=> H(+) + diphosphate(3-) + AMP + phosphoenolpyruvate in the intracellular. ATP:pyruvate,phosphate phosphotransferase (EC 2.7.9.1), encoded by LBRM_11_0800.
- pyruvate + ATP <=> H(+) + ADP + phosphoenolpyruvate in the intracellular. ATP:pyruvate 2-O-phosphotransferase (EC 2.7.1.40), encoded by LBRM_34_0010 or LBRM_32_3200 or LBRM_34_3850.
- CO(2) + ADP + phosphoenolpyruvate <=> ATP + oxaloacetate in the intracellular. ATP:oxaloacetate carboxy-lyase (transphosphorylating;phosphoenolpyruvate-forming) (EC 4.1.1.49), encoded by LBRM_27_1920.
- H(+) + oxaloacetate + phosphate <=> CO(2) + H2O + phosphoenolpyruvate in the intracellular. phosphate:oxaloacetate carboxy-lyase (adding phosphate;phosphoenolpyruvate-forming) (EC 4.1.1.31), encoded by LBRM_27_1920.
- H(+) + CO(2) + reduced ferredoxin + acetyl-CoA(4-) <=> CoA + oxidized ferredoxin + pyruvate in the intracellular. pyruvate:ferredoxin 2-oxidoreductase (CoA-acetylating) (EC 1.2.7.-, 1.2.7.1), encoded by LBRM_18_1410 or LBRM_21_0610 or LBRM_31_0230 or LBRM_31_2980 or LBRM_32_3600 or LBRM_35_2870.
- pyruvate + ribonucleoside triphosphate <=> ribonucleoside diphosphate + phosphoenolpyruvate in the intracellular. NTP:pyruvate O2-phosphotransferase (EC 2.7.1.40), encoded by LBRM_34_0010.
- H(+) + oxaloacetate + GTP <=> CO(2) + GDP(2-) + phosphoenolpyruvate in the intracellular. GTP:oxaloacetate carboxy-lyase (adding GTP;phosphoenolpyruvate-forming) (EC 4.1.1.32), encoded by LBRM_27_1920.
- H(+) + CO(2) + phosphoenolpyruvate + IDP <=> ITP(3-) + oxaloacetate in the intracellular. ITP:oxaloacetate carboxy-lyase (adding ITP; phosphoenolpyruvate-forming) (EC 4.1.1.32, 4.1.1.49), encoded by LBRM_27_1920.
- H2O + pyruvate + ATP <=> 2 H(+) + AMP + phosphoenolpyruvate + phosphate in the intracellular. ATP:pyruvate,water phosphotransferase (EC 2.7.9.2), encoded by LBRM_34_0010.
- CoA + pyruvate <=> acetyl-CoA(4-) + formate in the intracellular. Acetyl-CoA:formate C-acetyltransferase (EC 1.97.1.4, 2.3.1.54), encoded by LBRM_18_1410 or LBRM_21_0610 or LBRM_31_0230 or LBRM_31_2980 or LBRM_32_3600 or LBRM_35_2870.
- H(+) + malonyl-CoA(5-) + ADP + phosphate <=> acetyl-CoA(4-) + ATP + bicarbonate in the intracellular. Acetyl-CoA:carbon-dioxide ligase (ADP-forming) (EC 6.4.1.2), encoded by LBRM_31_3340.
- CoA + acetate + ATP <=> acetyl-CoA(4-) + ADP + phosphate in the intracellular. Acetate:CoA ligase (ADP-forming) (EC 6.2.1.13), encoded by LBRM_23_0580 or LBRM_23_0800.
- H2O + NADP(+) + acetaldehyde <=> 2 H(+) + acetate + NADPH in the intracellular. Acetaldehyde:NADP+ oxidoreductase (EC 1.2.1.3, 1.2.1.4, 1.2.1.5), encoded by LBRM_25_1100.
- methylglyoxal + glutathione <=> (R)-S-lactoylglutathionate(1-) in the intracellular. (R)-S-Lactoylglutathione methylglyoxal-lyase (isomerizing) (EC 4.4.1.5), encoded by LBRM_34_2920.
- H(+) + (R)-lactate + glutathione <=> (R)-S-lactoylglutathionate(1-) + H2O in the intracellular. (R)-S-Lactoylglutathione hydrolase (EC 3.1.2.6), encoded by LBRM_12_0240.

Subsystem: Pyruvate metabolism